Heme A biosynthesis in Paracoccus halophilus

Class: Porphyrin-containing compound metabolism. Proteins placed by automatic annotation (unreviewed entries).

Sub-pathway: heme A from heme O
Step 1 of 1: heme a synthase (EC 1.17.99.9). Genes: ctaA (IT41_02345, A0A099F8W7)
  Fe(II)-heme o + 2 A + H2O = Fe(II)-heme a + 2 AH2 [RHEA:63388]
